Clusters of the STRING functional association network
Organism: Juglans regia

Mixed, incl. Ribosomal large subunit binding, and Zinc finger protein 622/Rei1/Reh1: LOC108979950, LOC108984629, LOC108986057, LOC108988271, LOC108994921, LOC108995182, LOC109001111, LOC109003537, LOC109004759, LOC109006416, LOC109006883, LOC109009581, LOC109009882, LOC109009881, LOC109009884, LOC109017367, LOC109019030
Endosomal Sorting Complex Required For Transport (ESCRT): LOC108980443, LOC108980758, LOC108984651, LOC108985267, LOC108985701, LOC108985847, LOC108985848, LOC108987081, LOC108987490, LOC108989390, LOC108993581, LOC108993643, LOC108994011, LOC108994098, LOC108995843, LOC108995997, LOC108996374, LOC108996931, LOC108996933, LOC108998019, LOC108999676, LOC109000239, LOC109000497, LOC109001638, LOC109002753, LOC109003283, LOC109004660, LOC109004744, LOC109005600, LOC109005597, LOC109006107, LOC109008375, LOC109008377, LOC109008800, LOC109009964, LOC109010274, LOC109012284, LOC109018852, LOC109019035, LOC109019190, LOC109020447, LOC109020887
Endosomal Sorting Complex Required For Transport (ESCRT): LOC108980443, LOC108984651, LOC108985267, LOC108985701, LOC108985847, LOC108985848, LOC108987490, LOC108989390, LOC108993581, LOC108993643, LOC108994011, LOC108994098, LOC108995843, LOC108995997, LOC108996374, LOC108996931, LOC108996933, LOC108998019, LOC108999676, LOC109000239, LOC109000497, LOC109001638, LOC109002753, LOC109003283, LOC109004744, LOC109005600, LOC109005597, LOC109008375, LOC109008377, LOC109008800, LOC109010274, LOC109012284, LOC109018852, LOC109019035, LOC109019190, LOC109020447, LOC109020887
Mixed, incl. Assembly of large subunit precursor of preribosome, and NMD3 family: LOC108979950, LOC108984629, LOC108986057, LOC108988271, LOC108994921, LOC109001111, LOC109003537, LOC109009581, LOC109009882, LOC109009884, LOC109017367, LOC109019030
Endosomal Sorting Complex Required For Transport (ESCRT): LOC108984651, LOC108985267, LOC108985701, LOC108985847, LOC108985848, LOC108987490, LOC108989390, LOC108993581, LOC108993643, LOC108995843, LOC108995997, LOC108996374, LOC108996931, LOC108996933, LOC108998019, LOC108999676, LOC109000239, LOC109000497, LOC109001638, LOC109002753, LOC109003283, LOC109004744, LOC109005600, LOC109005597, LOC109008375, LOC109008377, LOC109008800, LOC109010274, LOC109012284, LOC109018852, LOC109019035, LOC109020887
ESCRT complex: LOC108985267, LOC108987490, LOC108989390, LOC108993581, LOC108993643, LOC108996374, LOC109000497, LOC109001638, LOC109002753, LOC109003283, LOC109008800, LOC109010274, LOC109012284, LOC109018852, LOC109020887
Snf8/Vps36 family, and Snf7 family: LOC108993643, LOC108996374, LOC109003283, LOC109010274, LOC109018852, LOC109020887
ESCRT assembly domain: LOC108985267, LOC108987490, LOC108989390, LOC109002753, LOC109012284
Multivesicular body, and LSD1-like: LOC108984651, LOC108985701, LOC108985847, LOC108985848, LOC108996933, LOC108998019, LOC108999676, LOC109000239, LOC109004744, LOC109005600, LOC109005597, LOC109008375, LOC109008377, LOC109019035
Multivesicular body membrane, and Vta1/callose synthase, N-terminal: LOC108984651, LOC108985847, LOC108985848, LOC108998019, LOC109005600, LOC109005597
NMD3 family , and Assembly of large subunit precursor of preribosome: LOC108979950, LOC108988271, LOC108994921, LOC109003537, LOC109019030
BRO1 domain, and Pyroptosis: LOC108980317, LOC108983898, LOC108993285, LOC109007972, LOC109012513
Mixed, incl. Spartin-like, and Maspardin: LOC108980818, LOC108982720, LOC108986191, LOC108993344, LOC108995834, LOC108996019, LOC108997725, LOC108999163, LOC109002082, LOC109011158, LOC109021809
Spartin-like, and Maspardin: LOC108982720, LOC108986191, LOC108993344, LOC108997725, LOC108999163, LOC109011158
Mixed, incl. Phytochelatin synthase, and GAT domain: LOC108979693, LOC108985281, LOC108987269, LOC108989990, LOC108992956, LOC108996004, LOC108996032, LOC108996048, LOC109002773, LOC109007223
Phytochelatin synthase, and VHS domain: LOC108992956, LOC108996004, LOC108996032, LOC108996048, LOC109007223
Mixed, incl. Collagen formation, and SOUL heme-binding protein: LOC108979722, LOC108979860, LOC108980771, LOC108981046, LOC108981149, LOC108981246, LOC108981431, LOC108982056, LOC108985720, LOC108986510, LOC108986801, LOC108987336, LOC108988263, LOC108988414, LOC108989422, LOC108991318, LOC108992881, LOC108992874, LOC108993853, LOC108994411, LOC108995072, LOC108995751, LOC108996404, LOC108999411, LOC108999692, LOC108999945, LOC109001344, LOC109002175, LOC109002551, LOC109003428, LOC109003430, LOC109003477, LOC109003528, LOC109003863, LOC109004199, LOC109005251, LOC109005928, LOC109005927, LOC109006165, LOC109006292, LOC109006335, LOC109008934, LOC109009818, LOC109012137, LOC109012374, LOC109012800, LOC109013997, LOC109014398, LOC109015071, LOC109015397, LOC109017748, LOC109019885, LOC109021218, LOC109021635, LOC109021678
Mixed, incl. Peptidyl-proline 4-dioxygenase activity, and Calcium-dependent cysteine-type endopeptidase activity: LOC108979722, LOC108979860, LOC108980771, LOC108981046, LOC108981149, LOC108981431, LOC108982056, LOC108986510, LOC108986801, LOC108987336, LOC108988263, LOC108988414, LOC108991318, LOC108992881, LOC108992874, LOC108993853, LOC108995072, LOC108995751, LOC108996404, LOC108999411, LOC108999692, LOC108999945, LOC109001344, LOC109002175, LOC109002551, LOC109003428, LOC109003430, LOC109003477, LOC109005251, LOC109005928, LOC109005927, LOC109006165, LOC109008934, LOC109012137, LOC109012374, LOC109012800, LOC109014398, LOC109015071, LOC109015397, LOC109017748, LOC109019885, LOC109021218, LOC109021635, LOC109021678
Mixed, incl. Peptidyl-proline 4-dioxygenase activity, and Calcium-dependent cysteine-type endopeptidase activity: LOC108979860, LOC108980771, LOC108981046, LOC108981149, LOC108981431, LOC108982056, LOC108986801, LOC108987336, LOC108988263, LOC108988414, LOC108992881, LOC108992874, LOC108993853, LOC108995751, LOC108996404, LOC108999411, LOC108999692, LOC108999945, LOC109001344, LOC109002175, LOC109002551, LOC109003428, LOC109003430, LOC109003477, LOC109005251, LOC109005928, LOC109006165, LOC109008934, LOC109012137, LOC109015071, LOC109017748, LOC109021218, LOC109021678
Calcium-dependent cysteine-type endopeptidase activity, and Probable calcium-binding protein CML48/49/50: LOC108979860, LOC108981149, LOC108982056, LOC108986801, LOC108988263, LOC108999945, LOC109002175, LOC109002551, LOC109003477, LOC109005251, LOC109012137, LOC109017748, LOC109021678
Calcium-dependent cysteine-type endopeptidase activity, and Probable calcium-binding protein CML48/49/50: LOC108979860, LOC108982056, LOC108988263, LOC109002175, LOC109002551, LOC109003477, LOC109005251, LOC109012137
Peptidyl-proline 4-dioxygenase activity, and Proline catabolism: LOC108980771, LOC108981046, LOC108981431, LOC108987336, LOC108988414, LOC108992874, LOC108993853, LOC108995751, LOC108996404, LOC108999411, LOC108999692, LOC109001344, LOC109005928, LOC109006165, LOC109008934, LOC109021218
Prolyl 4-hydroxylase, and Proline catabolism: LOC108980771, LOC108981046, LOC108981431, LOC108988414, LOC108995751, LOC108996404, LOC108999692, LOC109001344, LOC109005928, LOC109006165
Proline catabolism, and Peptidase S33: LOC108988414, LOC108995751, LOC108999692, LOC109001344, LOC109005928
Mixed, incl. ACT domain, and Zinc finger, LIM-type: LOC108979722, LOC108991318, LOC108995072, LOC109005927, LOC109012374, LOC109012800, LOC109014398, LOC109015397, LOC109019885, LOC109021635
Zinc finger, LIM-type, and Stromule: LOC108979722, LOC108995072, LOC109005927, LOC109012374, LOC109012800
Mixed, incl. PA2G4 family, and NLE (NUC135) domain: LOC108995182, LOC109004759, LOC109006416, LOC109006883, LOC109009881
SOUL heme-binding protein, and GTPase GIMA/IAN/Toc: LOC108981246, LOC108985720, LOC108994411, LOC109003528, LOC109003863, LOC109004199, LOC109006292, LOC109006335
Mixed, incl. Sulfhydryl oxidase, and Beta-tubulin binding: LOC108987550, LOC108993556, LOC108994147, LOC109008036, LOC109009550, LOC109012515, LOC109016893
Mixed, incl. Maintenance of dormancy, and Mitochondrial mRNA processing: LOC108980357, LOC108981478, LOC108983828, LOC108984020, LOC108990795, LOC108994758, LOC108998456, LOC109006918, LOC109006999, LOC109010786, LOC109013143, LOC109013142, LOC109013361, LOC109014411, LOC109021398, LOC109022203, LOC109022332
Mixed, incl. Maintenance of dormancy, and Tetratricopeptide repeat: LOC108980357, LOC108981478, LOC108983828, LOC108984020, LOC108990795, LOC108994758, LOC108998456, LOC109013143, LOC109013142, LOC109013361, LOC109021398
Mixed, incl. Spindle localization, and RNA recognition motif 2: LOC108981478, LOC108983828, LOC108990795, LOC108998456, LOC109013361, LOC109021398
Mixed, incl. Tetratricopeptide repeat, and Pentatricopeptide repeat-containing protein DG1/EMB2279-like: LOC108980357, LOC108984020, LOC108994758, LOC109013143, LOC109013142
Mixed, incl. BipA, domain V, and Ribosomal protein S6: LOC109006918, LOC109010786, LOC109014411, LOC109022203, LOC109022332
Mixed, incl. PLATZ transcription factor, and Histone phosphorylation: LOC108980254, LOC108980682, LOC108981407, LOC108981762, LOC108982020, LOC108983582, LOC108983848, LOC108984562, LOC108986079, LOC108986643, LOC108990975, LOC108991863, LOC108992253, LOC108992337, LOC108993878, LOC108995287, LOC108995925, LOC108995945, LOC108998407, LOC108998794, LOC108998916, LOC109001683, LOC109002150, LOC109002752, LOC109003754, LOC109003932, LOC109004546, LOC109004898, LOC109006068, LOC109007186, LOC109007856, LOC109009471, LOC109012191, LOC109012416, LOC109013315, LOC109013612, LOC109015060, LOC109015160, LOC109015170, LOC109015943, LOC109016599, LOC109018448, LOC109018589, LOC109018687, LOC109019122, LOC109019319, LOC109019327, LOC109019955, LOC109020373, LOC109020552, LOC109022045, LOC109022349
Mixed, incl. PLATZ transcription factor, and Histone phosphorylation: LOC108980254, LOC108981407, LOC108981762, LOC108982020, LOC108983582, LOC108983848, LOC108984562, LOC108986643, LOC108990975, LOC108991863, LOC108992253, LOC108992337, LOC108993878, LOC108995287, LOC108995925, LOC108998407, LOC108998794, LOC108998916, LOC109001683, LOC109002150, LOC109003754, LOC109003932, LOC109004546, LOC109004898, LOC109006068, LOC109007186, LOC109007856, LOC109009471, LOC109012191, LOC109012416, LOC109013315, LOC109015060, LOC109015160, LOC109015170, LOC109015943, LOC109016599, LOC109018448, LOC109018589, LOC109018687, LOC109019122, LOC109019319, LOC109019327, LOC109019955, LOC109020373, LOC109020552, LOC109022045, LOC109022349
Mixed, incl. PLATZ transcription factor, and Positive regulation of isoprenoid metabolic process: LOC108980254, LOC108981407, LOC108981762, LOC108982020, LOC108983582, LOC108983848, LOC108984562, LOC108986643, LOC108990975, LOC108991863, LOC108992253, LOC108992337, LOC108993878, LOC108995287, LOC108995925, LOC108998916, LOC109001683, LOC109002150, LOC109003754, LOC109003932, LOC109004546, LOC109004898, LOC109006068, LOC109007856, LOC109009471, LOC109012191, LOC109012416, LOC109015060, LOC109015160, LOC109015170, LOC109015943, LOC109016599, LOC109018448, LOC109018589, LOC109018687, LOC109019319, LOC109019327, LOC109019955, LOC109020552, LOC109022045, LOC109022349
Mixed, incl. PLATZ transcription factor, and Positive regulation of isoprenoid metabolic process: LOC108980254, LOC108981407, LOC108981762, LOC108982020, LOC108983848, LOC108984562, LOC108990975, LOC108991863, LOC108992337, LOC108993878, LOC108995287, LOC108995925, LOC108998916, LOC109001683, LOC109002150, LOC109003754, LOC109003932, LOC109004546, LOC109004898, LOC109006068, LOC109009471, LOC109012191, LOC109012416, LOC109015060, LOC109015160, LOC109015170, LOC109015943, LOC109016599, LOC109018448, LOC109018589, LOC109018687, LOC109019319, LOC109019327, LOC109019955, LOC109020552, LOC109022349
Mixed, incl. Positive regulation of isoprenoid metabolic process, and PLATZ transcription factor: LOC108980254, LOC108981407, LOC108983848, LOC108990975, LOC108991863, LOC108992337, LOC108993878, LOC108995287, LOC108995925, LOC108998916, LOC109003754, LOC109003932, LOC109004546, LOC109004898, LOC109009471, LOC109012191, LOC109012416, LOC109015060, LOC109015160, LOC109015170, LOC109015943, LOC109016599, LOC109018448, LOC109018589, LOC109018687, LOC109019319, LOC109019327, LOC109020552, LOC109022349
Mixed, incl. B-box zinc finger, and Positive regulation of isoprenoid metabolic process: LOC108980254, LOC108990975, LOC108991863, LOC108992337, LOC108995287, LOC108995925, LOC108998916, LOC109003754, LOC109003932, LOC109004546, LOC109004898, LOC109012191, LOC109015060, LOC109015160, LOC109015170, LOC109015943, LOC109016599, LOC109018448, LOC109018589, LOC109018687, LOC109019319, LOC109019327, LOC109020552, LOC109022349
